Organism: Eucalyptus grandis
Source: MapMan bin assignment (MapMan 3, Phytozome 201)

Genes assigned to this bin (2):
- LOC104449521 (50S ribosomal protein L21, chloroplastic)
- EUGRSUZ_L02565

MapMan bin: protein > synthesis > ribosomal protein > prokaryotic > chloroplast > 50S subunit > L21
Identifier: 29.2.1.1.1.2.21
Parent bin: protein > synthesis > ribosomal protein > prokaryotic > chloroplast > 50S subunit
